Pathway: O-Antigen repeat unit biosynthesis - Parageobacillus toebii NBRC 107807
KEGG pathway ptb00542
Organism: Parageobacillus toebii NBRC 107807 (Prokaryotes > Bacteria > Bacilli > Parageobacillus)
Projected from a reference pathway through KEGG orthologs, so not all of it need apply to this organism.
Class: Metabolism > Glycan biosynthesis and metabolism

O-antigen is a repetitive glycan polymer synthesized as the most variable part in the lipopolysaccharide (LPS) biosynthesis (map00541). Structural diversity of O-antigen repeat units results from genetic diversity as summarized here for completely sequenced Escherichia coli genomes, many of which are for pathogenic strains.

## Genes
DER53_03290: undecaprenyl/decaprenyl-phosphate alpha-N-acetylglucosaminyl 1-phosphate transferase [K02851; EC 2.7.8.33, 2.7.8.35]
